Pentose and glucuronate interconversions in Enterococcus faecalis ERR2221223
Subsystem of AGORA2 Enterococcus faecalis ERR2221223, a genome-scale metabolic model of Enterococcus faecalis ERR2221223, version 2.01. It holds 6 reactions and 7 genes.

reaction | equation | compartment | EC | gene rule | PMID
ABTOXy: L-arabinitol:NADP oxidoreductase | L-arabinitol + NADP+ <=> L-arabinose + H+ + NADPH | cytosol | 1.1.1.21 | ERR2221223.contigs.RAST.CDS.2830 or ERR2221223.contigs.RAST.CDS.549 | -
MNNH: D-mannonate hydrolyase | D-Mannonate => 2-Dehydro-3-deoxy-D-gluconate + H2O | cytosol | 4.2.1.8 | ERR2221223.contigs.RAST.CDS.1635 | -
DDGLK: 2-dehydro-3-deoxygluconokinase | 2-Dehydro-3-deoxy-D-gluconate + ATP => 2-Dehydro-3-deoxy-D-gluconate 6-phosphate + ADP + H+ | cytosol | 2.7.1.178, 2.7.1.45 | ERR2221223.contigs.RAST.CDS.995 | -
RBP4E: L-ribulose-phosphate 4-epimerase | L-Ribulose 5-phosphate <=> D-xylulose 5-phosphate(2-) | cytosol | 5.1.3.4 | ERR2221223.contigs.RAST.CDS.2836 | -
RMK2: Rhamnulokinase | ATP + L-xylulose <=> ADP + H+ + L-Xylulose 1-phosphate | cytosol | 2.7.1.5 | ERR2221223.contigs.RAST.CDS.987 | -
XYLI1: xylose isomerase | aldehydo-D-xylose <=> D-xylulose | cytosol | 5.3.1.5 | ERR2221223.contigs.RAST.CDS.129 | -